One subsystem of EMBL GEMs Bradyrhizobium erythrophlei MT12, a genome-scale metabolic model of Bradyrhizobium erythrophlei MT12: 7 reactions and 1 gene.
The model file names no subsystems; reactions are grouped by the subsystem or pathway that their identifiers have in BiGG, VMH, KEGG or MetaCyc, so a group may be only a fragment of its pathway.

1. FMN dependent monooxygenase  ethanesulfonate
   O2 + Ethanesulfonate + Flavin mononucleotide reduced → Acetaldehyde + FMN + H+ + H2O + Sulfite  (cytosol)
   Genes: WP_092117284.1

2. FmnRD dependent monooxygenase  methanesulfonate
   Methanesulfonate + O2 + Flavin mononucleotide reduced → Formaldehyde + FMN + H+ + H2O + Sulfite  (cytosol)
   Genes: WP_092117284.1

3. FMN dependent monooxygenase  butanesulfonate
   O2 + Butanesulfonate + Flavin mononucleotide reduced → Butanal + FMN + H+ + H2O + Sulfite  (cytosol)
   Genes: WP_092117284.1

4. FMN dependent monooxygenase  hexanesulfonate
   O2 + Flavin mononucleotide reduced + Hexanesulfonate → FMN + H+ + H2O + Sulfite + Hexanal  (cytosol)
   Genes: WP_092117284.1

5. FMN dependent monooxygenase  taurine
   O2 + Taurine + Flavin mononucleotide reduced → FMN + H+ + H2O + Sulfite + Aminoacetaldehyde  (cytosol)
   Genes: WP_092117284.1

6. FMN dependent monooxygenase  sulfoacetate
   O2 + Flavin mononucleotide reduced + Sulfoacetate → FMN + Glyoxylate + H+ + H2O + Sulfite  (cytosol)
   Genes: WP_092117284.1

7. FMN dependent monooxygenase  isethionate
   O2 + Flavin mononucleotide reduced + Isethionate → FMN + Glycolaldehyde + H+ + H2O + Sulfite  (cytosol)
   Genes: WP_092117284.1

Subsystem: Phosphate and sulfur